# Lipid metabolism > lipid trafficking > endoplasmic reticulum-plastid lipid transfer

Organism: Glycine max
Source: MapMan bin assignment (PLAZA 5.0)

Lipid metabolism > lipid trafficking > endoplasmic reticulum-plastid lipid transfer > phospholipid transverse translocation (39):
- Glyma.06G315466
- Glyma.13G356266
- Glyma.16G038732
- LOC100776955 (putative phospholipid-transporting ATPase 9)
- LOC100777629 (putative phospholipid-transporting ATPase 9)
- LOC100778546 (phospholipid-transporting ATPase 2)
- LOC100778710 (probable phospholipid-transporting ATPase 4)
- LOC100779116 (ALA-interacting subunit 3)
- LOC100779539 (ALA-interacting subunit 3)
- LOC100779714 (probable phospholipid-transporting ATPase 8)
- LOC100781421 (putative phospholipid-transporting ATPase 9)
- LOC100784467 (ALA-interacting subunit 1)
- LOC100784576 (altered inheritance rate of mitochondria protein 25)
- LOC100784621 (probable phospholipid-transporting ATPase 4)
- LOC100784988 (phospholipid-transporting ATPase 1)
- LOC100785037 (putative phospholipid-transporting ATPase 9)
- LOC100786505 (phospholipid-transporting ATPase 2)
- LOC100787473 (phospholipid-transporting ATPase 3)
- LOC100788740 (phospholipid-transporting ATPase 1)
- LOC100789806 (putative ALA-interacting subunit 2)
- LOC100789830 (phospholipid-transporting ATPase 1)
- LOC100791515 (ALA-interacting subunit 3)
- LOC100791888 (phospholipid-transporting ATPase 1)
- LOC100792942 (probable phospholipid-transporting ATPase 4)
- LOC100792960 (putative phospholipid-transporting ATPase 9)
- LOC100793838 (ALA-interacting subunit 3)
- LOC100796102 (ALA-interacting subunit 3-like)
- LOC100796405 (phospholipid-transporting ATPase 10)
- LOC100797039 (putative phospholipid-transporting ATPase 9)
- LOC100798329 (putative phospholipid-transporting ATPase 9)
- LOC100799312 (putative phospholipid-transporting ATPase 9)
- LOC100806200 (ALA-interacting subunit 3)
- LOC100811892 (putative phospholipid-transporting ATPase 9)
- LOC100812459 (phospholipid-transporting ATPase 1)
- LOC100813836 (phospholipid-transporting ATPase 1)
- LOC100813982 (phospholipid-transporting ATPase 1)
- LOC100815547 (phospholipid-transporting ATPase 3)
- LOC100817020 (probable phospholipid-transporting ATPase 8)
- LOC100819559 (probable phospholipid-transporting ATPase 4)

Lipid metabolism > lipid trafficking > endoplasmic reticulum-plastid lipid transfer > TGD lipid importer complex (8):
Glyma.02G275800, LOC100776009, LOC100782794, LOC100783283, LOC100789283, LOC100792380, LOC100793521, LOC102664671

Lipid metabolism > lipid trafficking > endoplasmic reticulum-plastid lipid transfer > lipid trafficking cofactor (TGD4) (2):
- LOC100804638 (protein TRIGALACTOSYLDIACYLGLYCEROL 4, chloroplastic)
- LOC100793455 (protein TRIGALACTOSYLDIACYLGLYCEROL 4, chloroplastic)

Lipid metabolism > lipid trafficking > endoplasmic reticulum-plastid lipid transfer > lipid trafficking cofactor (TGD5) (2):
- LOC100797990 (cytochrome b5)
- LOC100816659 (uncharacterized LOC100816659)

Lipid metabolism > lipid trafficking > endoplasmic reticulum-plastid lipid transfer > long-chain acyl-CoA synthetase (LACS9) (6):
- LOC100778889 (long chain acyl-CoA synthetase 9, chloroplastic)
- LOC100797826 (long chain acyl-CoA synthetase 8)
- LOC100802266 (long chain acyl-CoA synthetase 8)
- LOC100803126 (long chain acyl-CoA synthetase 8)
- LOC100803677 (long chain acyl-CoA synthetase 9, chloroplastic)
- LOC106794284 (long chain acyl-CoA synthetase 9, chloroplastic)

Identifier: 5.8.2
Parent bin: Lipid metabolism > lipid trafficking
Child terms with annotated genes: Lipid metabolism > lipid trafficking > endoplasmic reticulum-plastid lipid transfer > phospholipid transverse translocation (39); Lipid metabolism > lipid trafficking > endoplasmic reticulum-plastid lipid transfer > TGD lipid importer complex (8); Lipid metabolism > lipid trafficking > endoplasmic reticulum-plastid lipid transfer > lipid trafficking cofactor (TGD4) (2); Lipid metabolism > lipid trafficking > endoplasmic reticulum-plastid lipid transfer > lipid trafficking cofactor (TGD5) (2); Lipid metabolism > lipid trafficking > endoplasmic reticulum-plastid lipid transfer > long-chain acyl-CoA synthetase (LACS9) (6)
